# Pyruvate metabolism - Clostridium gelidum
KEGG pathway cgel00620
Organism: Clostridium gelidum (Prokaryotes > Bacteria > Clostridia > Clostridium)
Derived from the reference map by orthology, which does not show that the pathway is active here.
Class: Metabolism > Carbohydrate metabolism

Phosphate acetyltransferase-acetate kinase pathway, acetyl-CoA => acetate (module M00579, complete in this genome)
1) Acetyl-CoA <=> Acetyl phosphate. Acetyl-CoA + Orthophosphate <=> CoA + Acetyl phosphate (R00230, EC 2.3.1.8). Catalysed by phosphate acetyltransferase: eutD (psyc5s11_41340).
2) Acetyl phosphate <=> Acetate. ATP + Acetate <=> ADP + Acetyl phosphate (R00315, EC 2.7.2.1). Catalysed by acetate kinase: ackA (psyc5s11_41330).

Further reactions
Pyruvate <=> Acetyl-CoA. 2 Reduced ferredoxin + Acetyl-CoA + CO2 + 2 H+ <=> 2 Oxidized ferredoxin + Pyruvate + CoA (R01196, EC 1.2.7.1, 1.2.7.11). Catalysed by 2-oxoglutarate/2-oxoacid ferredoxin oxidoreductase subunit alpha: psyc5s11_32210; 2-oxoglutarate/2-oxoacid ferredoxin oxidoreductase subunit beta: psyc5s11_32200; pyruvate-ferredoxin/flavodoxin oxidoreductase: nifJ2_1 (psyc5s11_21980), nifJ2_2 (psyc5s11_47210).
Pyruvate <=> Acetyl-CoA. Pyruvate + CoA + Oxidized flavodoxin <=> Acetyl-CoA + CO2 + Reduced flavodoxin (R10866, EC 1.2.8.1). Catalysed by pyruvate-ferredoxin/flavodoxin oxidoreductase: nifJ2_1, nifJ2_2.
Pyruvate <=> Phosphoenolpyruvate. ATP + Pyruvate + Orthophosphate <=> AMP + Phosphoenolpyruvate + Diphosphate (R00206, EC 2.7.9.1). Catalysed by pyruvate, orthophosphate dikinase: ppdK (psyc5s11_45940).
Phosphoenolpyruvate => Pyruvate. ATP + Pyruvate <=> ADP + Phosphoenolpyruvate (R00200, EC 2.7.1.40). Catalysed by pyruvate kinase: pykA (psyc5s11_07530), psyc5s11_34940, pyk (psyc5s11_51840).
Acetyl phosphate => Acetate. Acetyl phosphate + H2O <=> Acetate + Orthophosphate (R00317, EC 3.6.1.7). Catalysed by acylphosphatase: acyP (psyc5s11_12870).
Acetyl-CoA + Formate <=> Pyruvate. Acetyl-CoA + Formate <=> CoA + Pyruvate (R00212, EC 2.3.1.54). Catalysed by formate C-acetyltransferase: pflB (psyc5s11_44080).
Acetyl-CoA => Acetoacetyl-CoA. 2 Acetyl-CoA <=> CoA + Acetoacetyl-CoA (R00238, EC 2.3.1.9). Catalysed by acetyl-CoA C-acetyltransferase: thl (psyc5s11_05700), thil (psyc5s11_54680).
Acetyl-CoA => (R)-2-Hydroxybutane-1,2,4-tricarboxylate. Acetyl-CoA + H2O + 2-Oxoglutarate <=> (R)-2-Hydroxybutane-1,2,4-tricarboxylate + CoA (R00271, EC 2.3.3.14). Catalysed by homocitrate synthase NifV: psyc5s11_00880, nifV (psyc5s11_35420).
(S)-Malate <=> Pyruvate. (S)-Malate + NAD+ <=> Pyruvate + CO2 + NADH + H+ (R00214, EC 1.1.1.38). Catalysed by malate dehydrogenase (oxaloacetate-decarboxylating): psyc5s11_17080, psyc5s11_54900.
Pyruvate => Oxaloacetate. ATP + Pyruvate + HCO3- <=> ADP + Orthophosphate + Oxaloacetate (R00344, EC 6.4.1.1). Catalysed by pyruvate carboxylase: psyc5s11_53100.
Acetyl-CoA => Malonyl-CoA. ATP + Acetyl-CoA + HCO3- <=> ADP + Orthophosphate + Malonyl-CoA (R00742, EC 6.4.1.2). Catalysed by acetyl-CoA carboxylase, biotin carboxylase subunit: accC1 (psyc5s11_34960), accC (psyc5s11_43320); acetyl-CoA carboxylase carboxyl transferase subunit alpha: accA (psyc5s11_43300); acetyl-CoA carboxylase carboxyl transferase subunit beta: accD (psyc5s11_43310); acetyl-CoA carboxylase biotin carboxyl carrier protein: accB (psyc5s11_43340).
Acetyl-CoA <=> Acetate. Acetyl-CoA + Propanoate <=> Acetate + Propanoyl-CoA (R00928, EC 2.8.3.1). Catalysed by propionate CoA-transferase: psyc5s11_10990.
Acetyl-CoA => alpha-Isopropylmalate. alpha-Isopropylmalate + CoA <=> Acetyl-CoA + 3-Methyl-2-oxobutanoic acid + H2O (R01213, EC 2.3.3.13). Catalysed by 2-isopropylmalate synthase: leuA_1 (psyc5s11_02380), psyc5s11_19710, leuA_2 (psyc5s11_21250).
(R)-Lactate => Pyruvate. (R)-Lactate + 2 NAD+ + 2 Reduced ferredoxin <=> Pyruvate + 2 NADH + 2 Oxidized ferredoxin (R13049, EC 1.1.1.436). Catalysed by lactate dehydrogenase (NAD+,ferredoxin) subunit LctD: psyc5s11_17870, psyc5s11_17920, glcD_1 (psyc5s11_17980), glcD_2 (psyc5s11_21450); lactate dehydrogenase (NAD+,ferredoxin) subunit LctC: etfB_3 (psyc5s11_17860), etfB_5 (psyc5s11_17970); lactate dehydrogenase (NAD+,ferredoxin) subunit LctB: etfB_2 (psyc5s11_17850), etfB_4 (psyc5s11_17960).
Phosphoenolpyruvate => Pyruvate. Nucleoside triphosphate + Pyruvate <=> NDP + Phosphoenolpyruvate (R02320, EC 2.7.1.40). Catalysed by pyruvate kinase: pykA, psyc5s11_34940, pyk.
(S)-Malate <=> Fumarate. (S)-Malate <=> Fumarate + H2O (R01082, EC 4.2.1.2). Catalysed by fumarate hydratase subunit alpha: fumA (psyc5s11_02040); fumarate hydratase subunit beta: fumA' (psyc5s11_02050).
(S)-Lactate <=> Pyruvate. (S)-Lactate + NAD+ <=> Pyruvate + NADH + H+ (R00703, EC 1.1.1.27). Catalysed by L-lactate dehydrogenase: ldh1 (psyc5s11_44040), ldh (psyc5s11_46120), ldh3 (psyc5s11_48330).
(S)-Lactate <=> (R)-Lactate (R01450, EC 5.1.2.1). Catalysed by lactate racemase: psyc5s11_17900.
(S)-Lactate => Pyruvate. (S)-Lactate + 2 NAD+ + 2 Reduced ferredoxin <=> Pyruvate + 2 NADH + 2 Oxidized ferredoxin (R13050, EC 1.1.1.436). Catalysed by lactate dehydrogenase (NAD+,ferredoxin) subunit LctD: psyc5s11_17870, psyc5s11_17920, glcD_1, glcD_2; lactate dehydrogenase (NAD+,ferredoxin) subunit LctC: etfB_3, etfB_5; lactate dehydrogenase (NAD+,ferredoxin) subunit LctB: etfB_2, etfB_4.
Acetaldehyde <=> Acetyl-CoA. Acetaldehyde + CoA + NAD+ <=> Acetyl-CoA + NADH + H+ (R00228, EC 1.2.1.10). Catalysed by acetaldehyde dehydrogenase / alcohol dehydrogenase: adhE (psyc5s11_17940).
Acetaldehyde <=> Acetate. Acetaldehyde + NAD+ + H2O <=> Acetate + NADH + H+ (R00710, EC 1.2.1.3). Catalysed by aldehyde dehydrogenase (NAD+): aldH (psyc5s11_42600).
Ethanol <=> Acetaldehyde. Ethanol + NAD+ <=> Acetaldehyde + NADH + H+ (R00754, EC 1.1.1.1). Catalysed by acetaldehyde dehydrogenase / alcohol dehydrogenase: adhE.
(R)-S-Lactoylglutathione => (R)-Lactate. (R)-S-Lactoylglutathione + H2O <=> Glutathione + (R)-Lactate (R01736, EC 3.1.2.6). Catalysed by hydroxyacylglutathione hydrolase: psyc5s11_31850.
Methylglyoxal <=> (S)-Lactaldehyde. (S)-Lactaldehyde + NADP+ <=> Methylglyoxal + NADPH + H+ (R02260, EC 1.1.1.283). Catalysed by methylglyoxal/glyoxal reductase: dkgA (psyc5s11_54640).
(R)-S-Lactoylglutathione <=> Methylglyoxal. (R)-S-Lactoylglutathione <=> Glutathione + Methylglyoxal (R02530, EC 4.4.1.5). Catalysed by lactoylglutathione lyase: psyc5s11_24390, psyc5s11_28500, psyc5s11_54580, psyc5s11_49530.

Compounds on the reference map, across all species
Pyruvate; Acetyl-CoA; Acetate; Oxaloacetate; Succinate; Formate; Thiamin diphosphate; Phosphoenolpyruvate; Malonyl-CoA; Acetaldehyde; Fumarate; (S)-Malate; (S)-Lactate; Acetyl phosphate; (R)-Lactate; Acetoacetyl-CoA; (S)-Lactaldehyde; Ethanol; Methylglyoxal; (R)-Lactaldehyde; (R)-2-Hydroxybutane-1,2,4-tricarboxylate; (R)-2-Ethylmalate; alpha-Isopropylmalate; Acetylenedicarboxylate; (R)-S-Lactoylglutathione; 2-Hydroxyethylenedicarboxylate; 2-(alpha-Hydroxyethyl)thiamine diphosphate; Acetyl adenylate; 2-Propylmalate; Enzyme N6-(lipoyl)lysine; Enzyme N6-(dihydrolipoyl)lysine; [Dihydrolipoyllysine-residue acetyltransferase] S-acetyldihydrolipoyllysine

Modules complete in this genome
Phosphate acetyltransferase-acetate kinase pathway, acetyl-CoA => acetate (M00579)
Pyruvate oxidation, pyruvate => acetyl-CoA (M00307)

Related pathways
Glycolysis / Gluconeogenesis; Citrate cycle (TCA cycle); Fatty acid biosynthesis; Alanine, aspartate and glutamate metabolism; Glycine, serine and threonine metabolism; Valine, leucine and isoleucine biosynthesis; Lysine biosynthesis; Glyoxylate and dicarboxylate metabolism; Propanoate metabolism; Butanoate metabolism; Nicotinate and nicotinamide metabolism
